Glycerophospholipid metabolism in Brachyspira aalborgi PC3053II (part 1 of 2)
Subsystem of AGORA2 Brachyspira aalborgi PC3053II, a genome-scale metabolic model of Brachyspira aalborgi PC3053II, version 2.01. It holds 137 reactions and 14 genes.

1. 14-methyl-hexa-decanoyl-ACP[acyl-carrier-protein] transferase, EC 2.3.1.180
   14-methyl-hexa-decanoyl-ACP + Coenzyme A ⇌ acyl carrier protein + fa12coa,Anteiso-C17:0 CoA Anteisoheptadecanoyl-CoA  (cytosol)
   Genes: Brachyspira_aalborgi_PC3053II__.RAST.CDS.1906
   MetaNetX MNXR53361

2. 2-methylbutanoyl-CoA[acyl-carrier-protein] transferase, EC 2.3.1.180
   2-methylbutanoyl-CoA(4-) + acyl carrier protein ⇌ 2-methylbutanoyl-ACP,2-methylbutyryl-ACP + Coenzyme A  (cytosol)
   Genes: Brachyspira_aalborgi_PC3053II__.RAST.CDS.1906
   MetaNetX MNXR53357

3. 12-methyl-tetra-decanoyl-ACP[acyl-carrier-protein] transferase, EC 2.3.1.180
   12-methyl-tetra-decanoyl-ACP + Coenzyme A ⇌ acyl carrier protein + fa4coa,Anteiso-C15:0 CoA Anteisopentadecanoyl-CoA  (cytosol)
   Genes: Brachyspira_aalborgi_PC3053II__.RAST.CDS.1906
   MetaNetX MNXR53360

4. 2-methylpropionyl-CoA[acyl-carrier-protein] transferase, EC 2.3.1.180
   acyl carrier protein + isobutyryl-CoA(4-) ⇌ 2-methylpropionyl-ACP,isobutyryl-ACP + Coenzyme A  (cytosol)
   Genes: Brachyspira_aalborgi_PC3053II__.RAST.CDS.1906
   MetaNetX MNXR53359

5. 14-methyl-pentadecanoyl-ACP[acyl-carrier-protein] transferase, EC 2.3.1.180
   14-methyl-pentadecanoyl-ACP + Coenzyme A ⇌ acyl carrier protein + fa6coa,Iso-C16:0 CoA Isohexadecanoyl-CoA  (cytosol)
   Genes: Brachyspira_aalborgi_PC3053II__.RAST.CDS.1906
   MetaNetX MNXR53365

6. 15-methyl-hexa-decanoyl-ACP[acyl-carrier-protein] transferase, EC 2.3.1.180
   15-methyl-hexa-decanoyl-ACP + Coenzyme A ⇌ acyl carrier protein + fa11coa, Iso-C17:0 CoA Isoheptadecanoyl-CoA  (cytosol)
   Genes: Brachyspira_aalborgi_PC3053II__.RAST.CDS.1906
   MetaNetX MNXR53363

7. 13-methyl-tetra-decanoyl-ACP[acyl-carrier-protein] transferase, EC 2.3.1.180
   13-methyl-tetra-decanoyl-ACP + Coenzyme A ⇌ acyl carrier protein + fa3coa,Iso-C15:0 CoA Isopentadecanoyl-CoA  (cytosol)
   Genes: Brachyspira_aalborgi_PC3053II__.RAST.CDS.1906
   MetaNetX MNXR53362

8. 12-methyl-tridecanoyl-ACP[acyl-carrier-protein] transferase, EC 2.3.1.180
   12-methyl-tridecanoyl-ACP + Coenzyme A ⇌ acyl carrier protein + fa1coa,Iso-C14:0 CoA Isotetradecanoyl-CoA  (cytosol)
   Genes: Brachyspira_aalborgi_PC3053II__.RAST.CDS.1906
   MetaNetX MNXR53364

9. 3-methylbutanoyl-CoA[acyl-carrier-protein] transferase, EC 2.3.1.180
   acyl carrier protein + Isovaleryl-CoA ⇌ 3-methylbutanoyl-ACP,isovaleryl-ACP + Coenzyme A  (cytosol)
   Genes: Brachyspira_aalborgi_PC3053II__.RAST.CDS.1906
   MetaNetX MNXR53358

10. hexadecanoyl-ACP[acyl-carrier-protein] transferase, EC 2.3.1.180
   Coenzyme A + Palmitoyl-ACP (n-C16:0ACP) ⇌ acyl carrier protein + Palmitoyl-CoA (n-C16:0CoA)  (cytosol)
   Genes: Brachyspira_aalborgi_PC3053II__.RAST.CDS.1906
   MetaNetX MNXR78083

11. stearyl-ACP[acyl-carrier-protein] transferase, EC 2.3.1.180
   Coenzyme A + Octadecanoyl-ACP (n-C18:0ACP) ⇌ acyl carrier protein + Stearoyl-CoA (n-C18:0CoA)  (cytosol)
   Genes: Brachyspira_aalborgi_PC3053II__.RAST.CDS.1906
   MetaNetX MNXR53368

12. tetradecanoyl-ACP[acyl-carrier-protein] transferase, EC 2.3.1.180
   Coenzyme A + Myristoyl-ACP (n-C14:0ACP) ⇌ acyl carrier protein + Tetradecanoyl-CoA (n-C14:0CoA)  (cytosol)
   Genes: Brachyspira_aalborgi_PC3053II__.RAST.CDS.1906
   MetaNetX MNXR53366

13. myristoyl-1-acylglycerol-3-phosphate O-acyltransferase, EC 2.3.1.51
   1-tetradecanoyl-sn-glycerol 3-phosphate + Tetradecanoyl-CoA (n-C14:0CoA) → Coenzyme A + 1,2-ditetradecanoyl-sn-glycerol 3-phosphate  (cytosol)
   Genes: Brachyspira_aalborgi_PC3053II__.RAST.CDS.488
   MetaNetX MNXR94333

14. CDP-diacylglycerol synthetase (n-C14:0), EC 2.7.7.41
   CTP + proton + 1,2-ditetradecanoyl-sn-glycerol 3-phosphate → CDP-1,2-ditetradecanoylglycerol + Diphosphate  (cytosol)
   Genes: Brachyspira_aalborgi_PC3053II__.RAST.CDS.2536
   MetaNetX MNXR82152

15. Phosphatidylglycerol synthase (n-C14:0), EC 2.7.8.5
   CDP-1,2-ditetradecanoylglycerol + Glycerol 3-phosphate → CMP + proton + Phosphatidylglycerophosphate (ditetradecanoyl, n-C14:0)  (cytosol)
   Genes: Brachyspira_aalborgi_PC3053II__.RAST.CDS.1541
   MetaNetX MNXR69693

16. stearoyl-1-acylglycerol-3-phosphate O-acyltransferase, EC 2.3.1.51
   1-octadecanoyl-sn-glycerol 3-phosphate + Stearoyl-CoA (n-C18:0CoA) → Coenzyme A + 1,2-dioctadecanoyl-sn-glycerol 3-phosphate  (cytosol)
   Genes: Brachyspira_aalborgi_PC3053II__.RAST.CDS.488
   MetaNetX MNXR94334

17. CDP-diacylglycerol synthetase (n-C18:0), EC 2.7.7.41
   CTP + proton + 1,2-dioctadecanoyl-sn-glycerol 3-phosphate → CDP-1,2-dioctadecanoylglycerol + Diphosphate  (cytosol)
   Genes: Brachyspira_aalborgi_PC3053II__.RAST.CDS.2536
   MetaNetX MNXR82154

18. Phosphatidylglycerol synthase (n-C18:0), EC 2.7.8.5
   CDP-1,2-dioctadecanoylglycerol + Glycerol 3-phosphate → CMP + proton + Phosphatidylglycerophosphate (dioctadecanoyl, n-C18:0)  (cytosol)
   Genes: Brachyspira_aalborgi_PC3053II__.RAST.CDS.1541
   MetaNetX MNXR69698

19. phosphatidylglycerol phosphate phosphatase (n-C18:0), EC 3.1.3.27
   Water + Phosphatidylglycerophosphate (dioctadecanoyl, n-C18:0) → Phosphatidylglycerol (dioctadecanoyl, n-C18:0) + hydrogenphosphate  (cytosol)
   MetaNetX MNXR69686

20. stearoyl-cardiolipin synthase, EC 2.7.8.-
   2 Phosphatidylglycerol (dioctadecanoyl, n-C18:0) ⇌ cardiolipin (tetraoctadecanoyl, n-C18:0) + Glycerol  (cytosol)
   Genes: Brachyspira_aalborgi_PC3053II__.RAST.CDS.2163 or Brachyspira_aalborgi_PC3053II__.RAST.CDS.1444
   MetaNetX MNXR80555

21. myristoyl-cardiolipin synthase, EC 2.7.8.-
   2 Phosphatidylglycerol (ditetradecanoyl, n-C14:0) ⇌ cardiolipin (tetratetradecanoyl, n-C14:0) + Glycerol  (cytosol)
   Genes: Brachyspira_aalborgi_PC3053II__.RAST.CDS.2163 or Brachyspira_aalborgi_PC3053II__.RAST.CDS.1444
   MetaNetX MNXR94338

22. palmitoyl-cardiolipin synthase, EC 2.7.8.-
   2 Phosphatidylglycerol (dihexadecanoyl, n-C16:0) ⇌ cardiolipin (tetrahexadecanoyl, n-C16:0) + Glycerol  (cytosol)
   Genes: Brachyspira_aalborgi_PC3053II__.RAST.CDS.2163 or Brachyspira_aalborgi_PC3053II__.RAST.CDS.1444
   MetaNetX MNXR80553

23. anteisopentadecanoyl-cardiolipin synthase, EC 2.7.8.-
   2 Phosphatidylglycerol (12-methyl-tetradecanoyl, anteiso-C15) ⇌ cardiolipin (12-methyl-tetradecanoyl, anteiso-C15) + Glycerol  (cytosol)
   Genes: Brachyspira_aalborgi_PC3053II__.RAST.CDS.2163 or Brachyspira_aalborgi_PC3053II__.RAST.CDS.1444
   MetaNetX MNXR80560

24. anteisoheptadecanoyl-cardiolipin synthase, EC 2.7.8.-
   2 Phosphatidylglycerol (14-methyl-hexadecanoyl, anteiso-C17) ⇌ cardiolipin (14-methyl-hexadecanoyl, anteiso-C17) + Glycerol  (cytosol)
   Genes: Brachyspira_aalborgi_PC3053II__.RAST.CDS.2163 or Brachyspira_aalborgi_PC3053II__.RAST.CDS.1444
   MetaNetX MNXR80557

25. isotetradecanoyl-cardiolipin synthase, EC 2.7.8.-
   2 Phosphatidylglycerol (12-methyltridecanoyl, iso-C14) ⇌ cardiolipin (12-methyl-tridecanoyl, iso-C14) + Glycerol  (cytosol)
   Genes: Brachyspira_aalborgi_PC3053II__.RAST.CDS.1444 or Brachyspira_aalborgi_PC3053II__.RAST.CDS.2163
   MetaNetX MNXR80558

26. isopentadecanoyl-cardiolipin synthase, EC 2.7.8.-
   2 Phosphatidylglycerol (13-methyltetradecanoyl, iso-C15) ⇌ cardiolipin (13-methyl-tetradecanoyl, iso-C15) + Glycerol  (cytosol)
   Genes: Brachyspira_aalborgi_PC3053II__.RAST.CDS.2163 or Brachyspira_aalborgi_PC3053II__.RAST.CDS.1444
   MetaNetX MNXR80559

27. isohexadecanoyl-cardiolipin synthase, EC 2.7.8.-
   2 Phosphatidylglycerol (14-methylpentadecanoyl, iso-C16) ⇌ cardiolipin (14-methyl-pentadecanoyl, iso-C16) + Glycerol  (cytosol)
   Genes: Brachyspira_aalborgi_PC3053II__.RAST.CDS.1444 or Brachyspira_aalborgi_PC3053II__.RAST.CDS.2163
   MetaNetX MNXR80561

28. isoheptadecanoyl-cardiolipin synthase, EC 2.7.8.-
   2 Phosphatidylglycerol (15-methyl-hexadecanoyl, iso-C17) ⇌ cardiolipin (15-methyl-hexadecanoyl, iso-C17) + Glycerol  (cytosol)
   Genes: Brachyspira_aalborgi_PC3053II__.RAST.CDS.2163 or Brachyspira_aalborgi_PC3053II__.RAST.CDS.1444
   MetaNetX MNXR80556

29. Glycerol dehydrogenase, EC 1.1.1.6
   Glycerol + Nicotinamide adenine dinucleotide → glycerone + proton + Nicotinamide adenine dinucleotide - reduced  (cytosol)
   Genes: Brachyspira_aalborgi_PC3053II__.RAST.CDS.2267
   MetaNetX MNXR69172

30. Glycerol Kinase, EC 2.7.1.30
   ATP + Glycerol → ADP + Glycerol 3-phosphate + proton  (cytosol)
   Genes: Brachyspira_aalborgi_PC3053II__.RAST.CDS.404
   Rhea 21647; KEGG R00847; MetaNetX MNXR100348

31. glycerol-3-phosphate acyltransferase (C12:0), EC 2.3.1.15
   Dodecanoyl-ACP (n-C12:0ACP) + Glycerol 3-phosphate → 1-acyl-sn-glycerol 3-phosphate(2-) + acyl carrier protein  (cytosol)
   Genes: Brachyspira_aalborgi_PC3053II__.RAST.CDS.1650 and Brachyspira_aalborgi_PC3053II__.RAST.CDS.987
   MetaNetX MNXR55513

32. 1-tetradecanoyl-sn-glycerol 3-phosphate O-acyltransferase (n-C12:0), EC 2.3.1.51
   1-acyl-sn-glycerol 3-phosphate(2-) + Dodecanoyl-ACP (n-C12:0ACP) → acyl carrier protein + 1,2-didodecanoyl-sn-glycerol 3-phosphate  (cytosol)
   Genes: Brachyspira_aalborgi_PC3053II__.RAST.CDS.488
   MetaNetX MNXR68311

33. CDP-diacylglycerol synthetase (n-C12:0), EC 2.7.7.41
   CTP + proton + 1,2-didodecanoyl-sn-glycerol 3-phosphate → CDP-1,2-didodecanoylglycerol + Diphosphate  (cytosol)
   Genes: Brachyspira_aalborgi_PC3053II__.RAST.CDS.2536
   MetaNetX MNXR68647

34. Phosphatidylglycerol synthase (n-C12:0), EC 2.7.8.5
   CDP-1,2-didodecanoylglycerol + Glycerol 3-phosphate → CMP + proton + Phosphatidylglycerophosphate (didodecanoyl, n-C12:0)  (cytosol)
   Genes: Brachyspira_aalborgi_PC3053II__.RAST.CDS.1541
   MetaNetX MNXR69692

35. Lysophospholipase L1 (2-acylglycerophosphotidate, n-C12:0), EC 3.1.1.5
   1-acyl-sn-glycerol 3-phosphate(2-) + Water → laurate + Glycerol 3-phosphate + proton  (cytosol)
   Genes: Brachyspira_aalborgi_PC3053II__.RAST.CDS.578
   MetaNetX MNXR3269

36. glycerol-3-phosphate acyltransferase (C14:0), EC 2.3.1.15
   Glycerol 3-phosphate + Myristoyl-ACP (n-C14:0ACP) → 1-tetradecanoyl-sn-glycerol 3-phosphate + acyl carrier protein  (cytosol)
   Genes: Brachyspira_aalborgi_PC3053II__.RAST.CDS.1650 and Brachyspira_aalborgi_PC3053II__.RAST.CDS.987
   MetaNetX MNXR69065

37. 1-tetradecanoyl-sn-glycerol 3-phosphate O-acyltransferase (n-C14:0), EC 2.3.1.51
   1-tetradecanoyl-sn-glycerol 3-phosphate + Myristoyl-ACP (n-C14:0ACP) → acyl carrier protein + 1,2-ditetradecanoyl-sn-glycerol 3-phosphate  (cytosol)
   Genes: Brachyspira_aalborgi_PC3053II__.RAST.CDS.488
   MetaNetX MNXR81582

38. Lysophospholipase L1 (2-acylglycerophosphotidate, n-C14:0), EC 3.1.1.5
   1-tetradecanoyl-sn-glycerol 3-phosphate + Water → Glycerol 3-phosphate + proton + tetradecanoate (n-C14:0)  (cytosol)
   Genes: Brachyspira_aalborgi_PC3053II__.RAST.CDS.578
   MetaNetX MNXR3270

39. glycerol-3-phosphate acyltransferase (C14:1), EC 2.3.1.15
   Glycerol 3-phosphate + cis-tetradec-7-enoyl-[acyl-carrier protein] (n-C14:1) → 1-tetradec-7-enoyl-sn-glycerol 3-phosphate + acyl carrier protein  (cytosol)
   Genes: Brachyspira_aalborgi_PC3053II__.RAST.CDS.987 and Brachyspira_aalborgi_PC3053II__.RAST.CDS.1650
   MetaNetX MNXR69066

40. 1-tetradec-7-enoyl-sn-glycerol 3-phosphate O-acyltransferase (n-C14:1), EC 2.3.1.51
   1-tetradec-7-enoyl-sn-glycerol 3-phosphate + cis-tetradec-7-enoyl-[acyl-carrier protein] (n-C14:1) → acyl carrier protein + 1,2-ditetradec-7-enoyl-sn-glycerol 3-phosphate  (cytosol)
   Genes: Brachyspira_aalborgi_PC3053II__.RAST.CDS.488
   MetaNetX MNXR68313

41. CDP-diacylglycerol synthetase (n-C14:1), EC 2.7.7.41
   CTP + proton + 1,2-ditetradec-7-enoyl-sn-glycerol 3-phosphate → CDP-1,2-ditetradec-7-enoylglycerol + Diphosphate  (cytosol)
   Genes: Brachyspira_aalborgi_PC3053II__.RAST.CDS.2536
   MetaNetX MNXR68649

42. Phosphatidylglycerol synthase (n-C14:1), EC 2.7.8.5
   CDP-1,2-ditetradec-7-enoylglycerol + Glycerol 3-phosphate → CMP + proton + Phosphatidylglycerophosphate (ditetradec-7-enoyl, n-C14:1)  (cytosol)
   Genes: Brachyspira_aalborgi_PC3053II__.RAST.CDS.1541
   MetaNetX MNXR69694

43. Lysophospholipase L1 (2-acylglycerophosphotidate, n-C14:1), EC 3.1.1.5
   1-tetradec-7-enoyl-sn-glycerol 3-phosphate + Water → Glycerol 3-phosphate + proton + tetradecenoate (n-C14:1)  (cytosol)
   Genes: Brachyspira_aalborgi_PC3053II__.RAST.CDS.578
   MetaNetX MNXR69333

44. glycerol-3-phosphate acyltransferase (C16:0), EC 2.3.1.15
   Glycerol 3-phosphate + Palmitoyl-ACP (n-C16:0ACP) → 1-hexadecanoyl-sn-glycerol 3-phosphate + acyl carrier protein  (cytosol)
   Genes: Brachyspira_aalborgi_PC3053II__.RAST.CDS.987 and Brachyspira_aalborgi_PC3053II__.RAST.CDS.1650
   MetaNetX MNXR69067

45. palmitoyl-1-acylglycerol-3-phosphate O-acyltransferase, EC 2.3.1.51
   1-hexadecanoyl-sn-glycerol 3-phosphate + Palmitoyl-CoA (n-C16:0CoA) → Coenzyme A + 1,2-dihexadecanoyl-sn-glycerol 3-phosphate  (cytosol)
   Genes: Brachyspira_aalborgi_PC3053II__.RAST.CDS.488
   MetaNetX MNXR94332

46. CDP-diacylglycerol synthetase (n-C16:0), EC 2.7.7.41
   CTP + proton + 1,2-dihexadecanoyl-sn-glycerol 3-phosphate → CDP-1,2-dihexadecanoylglycerol + Diphosphate  (cytosol)
   Genes: Brachyspira_aalborgi_PC3053II__.RAST.CDS.2536
   MetaNetX MNXR82153

47. Phosphatidylglycerol synthase (n-C16:0), EC 2.7.8.5
   CDP-1,2-dihexadecanoylglycerol + Glycerol 3-phosphate → CMP + proton + Phosphatidylglycerophosphate (dihexadecanoyl, n-C16:0)  (cytosol)
   Genes: Brachyspira_aalborgi_PC3053II__.RAST.CDS.1541
   MetaNetX MNXR69695

48. 1-hexadecanoyl-sn-glycerol 3-phosphate O-acyltransferase (n-C16:0), EC 2.3.1.51
   1-hexadecanoyl-sn-glycerol 3-phosphate + Palmitoyl-ACP (n-C16:0ACP) → acyl carrier protein + 1,2-dihexadecanoyl-sn-glycerol 3-phosphate  (cytosol)
   Genes: Brachyspira_aalborgi_PC3053II__.RAST.CDS.488
   MetaNetX MNXR81583

49. Lysophospholipase L1 (2-acylglycerophosphotidate, n-C16:0), EC 3.1.1.5
   1-hexadecanoyl-sn-glycerol 3-phosphate + Water → Glycerol 3-phosphate + proton + Hexadecanoate (n-C16:0)  (cytosol)
   Genes: Brachyspira_aalborgi_PC3053II__.RAST.CDS.578
   MetaNetX MNXR69334

50. glycerol-3-phosphate acyltransferase (C16:1), EC 2.3.1.15
   Glycerol 3-phosphate + cis-hexadec-9-enoyl-[acyl-carrier protein] (n-C16:1) → 1-hexadec-9-enoyl-sn-glycerol 3-phosphate + acyl carrier protein  (cytosol)
   Genes: Brachyspira_aalborgi_PC3053II__.RAST.CDS.987 and Brachyspira_aalborgi_PC3053II__.RAST.CDS.1650
   MetaNetX MNXR82925

51. 1-hexadec-7-enoyl-sn-glycerol 3-phosphate O-acyltransferase (n-C16:1), EC 2.3.1.51
   1-hexadec-9-enoyl-sn-glycerol 3-phosphate + cis-hexadec-9-enoyl-[acyl-carrier protein] (n-C16:1) → acyl carrier protein + 1,2-dihexadec-9-enoyl-sn-glycerol 3-phosphate  (cytosol)
   Genes: Brachyspira_aalborgi_PC3053II__.RAST.CDS.488
   MetaNetX MNXR81585

52. CDP-diacylglycerol synthetase (n-C16:1), EC 2.7.7.41
   CTP + proton + 1,2-dihexadec-9-enoyl-sn-glycerol 3-phosphate → CDP-1,2-dihexadec-9-enoylglycerol + Diphosphate  (cytosol)
   Genes: Brachyspira_aalborgi_PC3053II__.RAST.CDS.2536
   MetaNetX MNXR68652

53. Phosphatidylglycerol synthase (n-C16:1), EC 2.7.8.5
   CDP-1,2-dihexadec-9-enoylglycerol + Glycerol 3-phosphate → CMP + proton + Phosphatidylglycerophosphate (dihexadec-9-enoyl, n-C16:1)  (cytosol)
   Genes: Brachyspira_aalborgi_PC3053II__.RAST.CDS.1541
   MetaNetX MNXR69697

54. Lysophospholipase L1 (2-acylglycerophosphotidate, n-C16:1), EC 3.1.1.5
   1-hexadec-9-enoyl-sn-glycerol 3-phosphate + Water → Glycerol 3-phosphate + proton + Hexadecenoate (n-C16:1)  (cytosol)
   Genes: Brachyspira_aalborgi_PC3053II__.RAST.CDS.578
   MetaNetX MNXR80380

55. glycerol-3-phosphate acyltransferase (C18:0), EC 2.3.1.15
   Glycerol 3-phosphate + Octadecanoyl-ACP (n-C18:0ACP) → 1-octadecanoyl-sn-glycerol 3-phosphate + acyl carrier protein  (cytosol)
   Genes: Brachyspira_aalborgi_PC3053II__.RAST.CDS.987 and Brachyspira_aalborgi_PC3053II__.RAST.CDS.1650
   MetaNetX MNXR82926

56. 1-octadecanoyl-sn-glycerol 3-phosphate O-acyltransferase (n-C18:0), EC 2.3.1.51
   1-octadecanoyl-sn-glycerol 3-phosphate + Octadecanoyl-ACP (n-C18:0ACP) → acyl carrier protein + 1,2-dioctadecanoyl-sn-glycerol 3-phosphate  (cytosol)
   Genes: Brachyspira_aalborgi_PC3053II__.RAST.CDS.488
   MetaNetX MNXR81586

57. Lysophospholipase L1 (2-acylglycerophosphotidate, n-C18:0), EC 3.1.1.5
   1-octadecanoyl-sn-glycerol 3-phosphate + Water → Glycerol 3-phosphate + proton + octadecanoate (n-C18:0)  (cytosol)
   Genes: Brachyspira_aalborgi_PC3053II__.RAST.CDS.578
   MetaNetX MNXR69336

58. glycerol-3-phosphate acyltransferase (C18:1), EC 2.3.1.15
   Glycerol 3-phosphate + cis-octadec-11-enoyl-[acyl-carrier protein] (n-C18:1) → 1-octadec-11-enoyl-sn-glycerol 3-phosphate + acyl carrier protein  (cytosol)
   Genes: Brachyspira_aalborgi_PC3053II__.RAST.CDS.987 and Brachyspira_aalborgi_PC3053II__.RAST.CDS.1650
   MetaNetX MNXR82928

59. 1-octadec-7-enoyl-sn-glycerol 3-phosphate O-acyltransferase (n-C18:1), EC 2.3.1.51
   1-octadec-11-enoyl-sn-glycerol 3-phosphate + cis-octadec-11-enoyl-[acyl-carrier protein] (n-C18:1) → acyl carrier protein + 1,2-dioctadec-11-enoyl-sn-glycerol 3-phosphate  (cytosol)
   Genes: Brachyspira_aalborgi_PC3053II__.RAST.CDS.488
   MetaNetX MNXR81588

60. CDP-diacylglycerol synthetase (n-C18:1), EC 2.7.7.41
   CTP + proton + 1,2-dioctadec-11-enoyl-sn-glycerol 3-phosphate → CDP-1,2-dioctadec-11-enoylglycerol + Diphosphate  (cytosol)
   Genes: Brachyspira_aalborgi_PC3053II__.RAST.CDS.2536
   MetaNetX MNXR68654

61. Phosphatidylglycerol synthase (n-C18:1), EC 2.7.8.5
   CDP-1,2-dioctadec-11-enoylglycerol + Glycerol 3-phosphate → CMP + proton + Phosphatidylglycerophosphate (dioctadec-11-enoyl, n-C18:1)  (cytosol)
   Genes: Brachyspira_aalborgi_PC3053II__.RAST.CDS.1541
   MetaNetX MNXR69699

62. Lysophospholipase L1 (2-acylglycerophosphotidate, n-C18:1), EC 3.1.1.5
   1-octadec-11-enoyl-sn-glycerol 3-phosphate + Water → Glycerol 3-phosphate + proton + octadecenoate (n-C18:1)  (cytosol)
   Genes: Brachyspira_aalborgi_PC3053II__.RAST.CDS.578
   MetaNetX MNXR69337

63. anteisopentadecanoyl-glycerol-3-phosphate O-acyltransferase, EC 2.3.1.15
   fa4coa,Anteiso-C15:0 CoA Anteisopentadecanoyl-CoA + Glycerol 3-phosphate + proton → 1-anteisopentadecanoyl-sn-glycerol 3-phosphate (12-methyl-tetradecanoyl, anteiso-C15) + Coenzyme A  (cytosol)
   Genes: Brachyspira_aalborgi_PC3053II__.RAST.CDS.1650 and Brachyspira_aalborgi_PC3053II__.RAST.CDS.987
   MetaNetX MNXR28666

64. anteisopentadecanoyl-1-acylglycerol-3-phosphate O-acyltransferase, EC 2.3.1.51
   1-anteisopentadecanoyl-sn-glycerol 3-phosphate (12-methyl-tetradecanoyl, anteiso-C15) + fa4coa,Anteiso-C15:0 CoA Anteisopentadecanoyl-CoA → Coenzyme A + proton + 1,2-dianteisopentadecanoyl-sn-glycerol 3-phosphate (12-methyl-tetradecanoyl, anteiso-C15)  (cytosol)
   Genes: Brachyspira_aalborgi_PC3053II__.RAST.CDS.488
   MetaNetX MNXR28675

65. anteisopentadecanoyl-phosphatidate cytidylyltransferase, EC 2.7.7.41
   CTP + proton + 1,2-dianteisopentadecanoyl-sn-glycerol 3-phosphate (12-methyl-tetradecanoyl, anteiso-C15) → CDP-1,2-dianteisopentadecanoylglycerol (12-methyl-tetradecanoyl, anteiso-C15) + Diphosphate  (cytosol)
   Genes: Brachyspira_aalborgi_PC3053II__.RAST.CDS.2536
   MetaNetX MNXR80505

66. anteisopentadecanoyl-CDPdiacylglycerolsn-glycerol-3-phosphate 3-phosphatidyltransferase, EC 2.7.8.5
   CDP-1,2-dianteisopentadecanoylglycerol (12-methyl-tetradecanoyl, anteiso-C15) + Glycerol 3-phosphate → CMP + proton + Phosphatidylglycerophosphate (12-methyl-tetradecanoyl, anteiso-C15)  (cytosol)
   Genes: Brachyspira_aalborgi_PC3053II__.RAST.CDS.1541
   MetaNetX MNXR28720

67. anteisoheptadecanoyl-glycerol-3-phosphate O-acyltransferase, EC 2.3.1.15
   fa12coa,Anteiso-C17:0 CoA Anteisoheptadecanoyl-CoA + Glycerol 3-phosphate → 1-anteisoheptadecanoyl-sn-glycerol 3-phosphate (14-methyl-hexadecanoyl, anteiso-C17) + Coenzyme A  (cytosol)
   Genes: Brachyspira_aalborgi_PC3053II__.RAST.CDS.987 and Brachyspira_aalborgi_PC3053II__.RAST.CDS.1650
   MetaNetX MNXR28663

68. anteisoheptadecanoyl-1-acylglycerol-3-phosphate O-acyltransferase, EC 2.3.1.51
   1-anteisoheptadecanoyl-sn-glycerol 3-phosphate (14-methyl-hexadecanoyl, anteiso-C17) + fa12coa,Anteiso-C17:0 CoA Anteisoheptadecanoyl-CoA → Coenzyme A + 1,2-dianteisoheptadecanoyl-sn-glycerol 3-phosphate (14-methyl-hexadecanoyl, anteiso-C17)  (cytosol)
   Genes: Brachyspira_aalborgi_PC3053II__.RAST.CDS.488
   MetaNetX MNXR28671

69. anteisoheptadecanoyl-phosphatidate cytidylyltransferase, EC 2.7.7.41
   CTP + proton + 1,2-dianteisoheptadecanoyl-sn-glycerol 3-phosphate (14-methyl-hexadecanoyl, anteiso-C17) → CDP-1,2-dianteisoheptadecanoylglycerol (14-methyl-hexadecanoyl, anteiso-C17) + Diphosphate  (cytosol)
   Genes: Brachyspira_aalborgi_PC3053II__.RAST.CDS.2536
   MetaNetX MNXR80502